A KEGG organism pathway
Organism: Lactobacillus panisapium (Prokaryotes > Bacteria > Bacilli > Lactobacillus)
Derived from the reference map by orthology, which does not show that the pathway is active here.

Reaction sequence 1
(1) Acetyl-CoA <=> Acetyl phosphate. Acetyl-CoA + Orthophosphate <=> CoA + Acetyl phosphate (R00230, EC 2.3.1.8). Catalysed by phosphate acetyltransferase: pta (GYM71_03885).
(2) Acetyl phosphate <=> Acetate. ATP + Acetate <=> ADP + Acetyl phosphate (R00315, EC 2.7.2.1). Catalysed by acetate kinase: GYM71_04070.

Name of this pathway: Taurine and hypotaurine metabolism - Lactobacillus panisapium
KEGG pathway lpai00430
Class: Metabolism > Metabolism of other amino acids

Modules complete in this genome
- Phosphate acetyltransferase-acetate kinase pathway, acetyl-CoA => acetate (M00579)
